Lipid A biosynthesis in Herbiconiux SALV-R1

Genome GCF_013113715.1 (Actinomycetota); 1 of 9 orthologous groups present.

- LpxD, UDP-3-O-[3-hydroxymyristoyl] glucosamine N-acyltransferase (COG1044; EC 2.3.1.191): HL652_RS10855 (WP_171705331.1, 137 aa)
  a UDP-3-O-[(3R)-3-hydroxyacyl]-alpha-D-glucosamine + a (3R)-hydroxyacyl-[ACP] = a UDP-2-N,3-O-bis[(3R)-3-hydroxyacyl]-alpha-D-glucosamine + holo-[ACP] + H(+)
Not found in this genome: LpxA (COG1043), LpxC (COG0774), LpxB (COG0763), LpxK (COG1663), KdsA (COG2877), KdsB (COG1212), KdtA (COG1519), LpxP (COG1560)
